Starch and sucrose metabolism in Luoshenia tenuis
Subsystem of 2763654.3 (emmamglass/ProbioticsAndWomensHealth), a genome-scale metabolic model of Luoshenia tenuis. It holds 10 reactions and 22 genes.
The model file names no subsystems; reactions are grouped by the subsystem or pathway that their identifiers have in BiGG, VMH, KEGG or MetaCyc, so a group may be only a fragment of its pathway.
Identifiers like aarg:Aargi30884_05980 are KEGG genes, often of other species, which seem to stand in for this genome's matching genes.

1. beta-D-Glucose 1-phosphate 1,6-phosphomutase (rxn01967_c), EC 5.4.2.6
   beta-D-Glucose 1-phosphate <=> beta-D-Glucose 6-phosphate  (cytosol)
   Genes: aarg:Aargi30884_05980 or cbut:ATN24_19360 or ald:GFH31_02130 or hyh:D3Y59_03925

2. D-Glucoside glucohydrolase (rxn06403_c), EC 3.2.1.21
   D-Glucoside + H2O <=> ROH + D-Glucose  (cytosol)
   Genes: mfol:DXT68_14260 or now:GBF35_11770 or cmiu:B1H56_01230 or byl:A4V09_21990 or rob:CK5_16390

3. Cellobiose Glucohydrolase (rxn33580_c), EC 3.2.1.21
   CELB + H2O <=> 2 beta-D-Glucose  (cytosol)
   Genes: mfol:DXT68_14260 or now:GBF35_11770 or cmiu:B1H56_01230 or byl:A4V09_21990 or rob:CK5_16390

4. 1,4-alpha-D-Glucan:orthophosphate alpha-D-glucosyltransferase (rxn31426_c), EC 2.4.1.1
   Amylose + Glucose-1-phosphate <=> Starch + Phosphate  (cytosol)
   Genes: let:O77CONTIG1_04657 or cmiu:B1H56_05210 or pfu:PF1108 or eel:EUBELI_20117

5. Ctp:Alpha-D-Glucose-1-Phosphate Cytidylyltransferase (rxn00702_c), EC 2.7.7.33
   CTP + Glucose-1-phosphate <=> CDP-glucose + PPi  (cytosol)
   Genes: rho:RHOM_12235

6. Adenosine Diphosphate Glucose Pyrophosphorylase (rxn19776_c), EC 2.7.7.27
   ATP + Glucose-1-phosphate => ADPglucose + PPi  (cytosol)
   Genes: cale:FDN13_06345 or cmiu:B1H56_05225

7. maltose glucohydrolase (rxn32595_c), EC 3.2.1.20
   Maltose + H2O <=> 2 ALPHA-D-GLUCOSE  (cytosol)
   Genes: gsr:GS3922_12440 or saca:FFV09_16835

8. R06088 (rxn28256_c), EC 3.2.1.20, 3.2.1.26, 3.2.1.48
   H2O + Sucrose <=> ALPHA-D-GLUCOSE + FRUCTOSE  (cytosol)
   Genes: gsr:GS3922_12440 or kpj:N559_3834 or saca:FFV09_16835

9. Hexokinase (rxn38344_c), EC 2.7.1.1, 2.7.1.4
   FRUCTOSE + ATP <=> ADP + H+ + 6-O-phosphonato-beta-D-fructofuranose  (cytosol)
   Genes: acr:Acry_1202 or pxl:BS614_12885 or blab:EYS05_09105

10. Beta-Fructofuranosidase (rxn30018_c), EC 3.2.1.26
   6-Phosphosucrose + H2O <=> D-glucose-6-phosphate + D-Fructose  (cytosol)
   Genes: kpj:N559_3834